Entner-Doudoroff pathway in Caulobacter mirabilis

Class: Carbohydrate metabolism. Proteins placed by automatic annotation (unreviewed entries).

Member: phosphogluconate dehydratase (EC 4.2.1.12). Genes: edd (CSW64_03170, A0A2D2AU43)
  6-phospho-D-gluconate = 2-dehydro-3-deoxy-6-phospho-D-gluconate + H2O [RHEA:17277]
